L-phenylalanine biosynthesis in Byssothecium circinans

Class: Amino-acid biosynthesis. Proteins placed by automatic annotation (unreviewed entries).

Sub-pathway: phenylpyruvate from prephenate
Step 1 of 1: prephenate dehydratase (EC 4.2.1.51). Genes: CC80DRAFT_478198 (A0A6A5TKK6)
  prephenate + H(+) = 3-phenylpyruvate + CO2 + H2O [RHEA:21648]
